Tricarboxylic acid cycle in Luteitalea pratensis

Class: Carbohydrate metabolism. Proteins placed by automatic annotation (unreviewed entries).

Sub-pathway: (S)-malate from fumarate
Step 1 of 1: fumarate hydratase (EC 4.2.1.2). Genes: fumC (LuPra_05451, A0A143PVG6)
  (S)-malate = fumarate + H2O [RHEA:12460]

Sub-pathway: isocitrate from oxaloacetate
Step 1 of 2: citrate synthase (unknown stereospecificity) (EC 2.3.3.16); citrate (Si)-synthase (EC 2.3.3.1). Genes: aarA (LuPra_03045, A0A143PPS0)
  oxaloacetate + acetyl-CoA + H2O = citrate + CoA + H(+) [RHEA:16845]
Step 1 of 2: citrate synthase (unknown stereospecificity) (EC 2.3.3.16); citrate (Si)-synthase (EC 2.3.3.1); 2-methylcitrate synthase (EC 2.3.3.5). Genes: citZ (LuPra_05874, A0A143PWF7)
  oxaloacetate + acetyl-CoA + H2O = citrate + CoA + H(+) [RHEA:16845]
  propanoyl-CoA + oxaloacetate + H2O = (2S,3S)-2-methylcitrate + CoA + H(+) [RHEA:23780]
Step 2 of 2: aconitate hydratase (EC 4.2.1.3); 2-methylisocitrate dehydratase (EC 4.2.1.99). Genes: acn (LuPra_04632, A0A143PS14)
  citrate = D-threo-isocitrate [RHEA:10336]
  (2S,3R)-3-hydroxybutane-1,2,3-tricarboxylate = 2-methyl-cis-aconitate + H2O [RHEA:17941]

Sub-pathway: succinate from succinyl-CoA (ligase route)
Step 1 of 1: succinate--CoA ligase (ADP-forming) (EC 6.2.1.5); succinate--CoA ligase (GDP-forming) (EC 6.2.1.4). Genes: sucC (LuPra_04158, A0A143PQN7), sucD (LuPra_04157, A0A143PSX3)
  succinate + ATP + CoA = succinyl-CoA + ADP + phosphate [RHEA:17661]
  GTP + succinate + CoA = succinyl-CoA + GDP + phosphate [RHEA:22120]
